# Cytoskeleton organisation > microfilament network > actin polymerisation > actin-depolymerizing factor (ADF)

Organism: Secale cereale
Source: MapMan bin assignment (PLAZA 5.0)

Genes assigned to this bin (13):
- GWHGASIY002275
- GWHGASIY002286
- GWHGASIY005192
- GWHGASIY008025
- GWHGASIY010346
- GWHGASIY029000
- GWHGASIY029517
- GWHGASIY029521
- GWHGASIY029525
- GWHGASIY032457
- GWHGASIY032458
- GWHGASIY038343
- GWHGASIY042907

Identifier: 20.2.2.8
Parent bin: Cytoskeleton organisation > microfilament network > actin polymerisation
